# RNA biosynthesis > RNA polymerase II-dependent transcription > transcription co-activation > MEDIATOR complex > tail module > component MED5/MED24/MED33

Organism: Lotus japonicus
Source: MapMan bin assignment (PLAZA 5.0)

Genes assigned to this bin (4):
Lj1g0010239, Lj1g0017101, Lj2g0015248, Lj6g0018116

Identifier: 15.3.4.4.3.3
Parent bin: RNA biosynthesis > RNA polymerase II-dependent transcription > transcription co-activation > MEDIATOR complex > tail module
